One subsystem of Gut microbiome atlas model msp_0770, a genome-scale metabolic model of unclassified Lachnoclostridium (metagenomic species pangenome msp_0770): 4 reactions.
The model file names no subsystems; reactions are grouped by the subsystem or pathway that their identifiers have in BiGG, VMH, KEGG or MetaCyc, so a group may be only a fragment of its pathway.

- NADH + 2 H+ + Hydroxylamine -> H2O + NAD + NH3 in the cytosol. Ammonia:(acceptor) oxidoreductase (EC 1.7.1.10, 1.7.99.1), no gene assigned.
- ADP + Carbamoylphosphate -> ATP + H+ + Carbamate in the cytosol. ATP:carbamate phosphotransferase (EC 2.7.2.2), no gene assigned.
- O2 + FMNH2 + Ethylnitronate -> H2O + FMN + Acetaldehyde + Nitrite in the cytosol. ethylnitronate:oxygen 2-oxidoreductase (nitrite-forming) (EC 1.13.12.16), no gene assigned.
- 8 H+ + Nitrite + 6 Reducedferredoxin -> 2 H2O + NH3 + 6 Oxidizedferredoxin in the cytosol. Ammonia:ferredoxin oxidoreductase (EC 1.7.7.1), no gene assigned.

Subsystem: Nitrogen metabolism